phosphatidylethanolamine biosynthesis I

Organism: Solanum lycopersicum
Source: LycoCyc Gramene table (computationally predicted pathway/genome database)

Reaction steps:
1. a CDP-diacylglycerol + L-serine => CMP + a phosphatidylserine + H+ (EC 2.7.8.8; PHOSPHASERSYN-RXN)
   enzyme: CDP-diacylglycerol-serine O-phosphatidyltransferase, encoded by SGN-U584408, SGN-U586497
2. a phosphatidylserine + H+ => a phosphatidylethanolamine + CO2 (EC 4.1.1.65; PHOSPHASERDECARB-RXN)
   enzyme: phosphatidylserine decarboxylase, encoded by SGN-U565514, SGN-U569693, SGN-U588616

Genes (5): SGN-U584408, SGN-U586497, SGN-U565514, SGN-U569693, SGN-U588616

Identifier: PWY-5669
Pathway class: Phosphatidylethanolamine Biosynthesis; Phosphatidylserine Biosynthesis
Linked pathways: glycerone phosphate -> glycolysis I; a CDP-diacylglycerol -> CDP-diacylglycerol biosynthesis I
Evidence in the reference record: experimental

Summary (from the reference record of this pathway):
Phospholipids are the major structural components of biological membranes in plants, animals, and yeasts. In plants, phospholipids predominate extra-chloroplast membranes including the plasma membrane, mitochondria membrane, endoplasmic reticulum, and microsomal membrane, with phosphatidylcholine and phosphatidylethanolamine being the major constituents. Phospholipids are mostly synthesized in the endoplasmic reticulum membrane. Once synthesized, they are transported to other phospholipid containing membranes. There are at least three different pathways contribute to phosphatidylethanolamine biosynthesis, the decarboxylation pathway (depicted here), the phosphoethanolamine transfer pathway (phosphatidylethanolamine biosynthesis II), and the base (head group) exchange reaction (an L-1-phosphatidylethanolamine + L-serine → a 3-O-sn-phosphatidyl-L-serine + ethanolamine). The phosphoethanolamine transfer pathway (phosphatidylethanolamine biosynthesis II) is believed to be the major pathway in phosphatidylserine biosynthesis.
